Pathway: Ubiquinone and other terpenoid-quinone biosynthesis - Escherichia albertii
KEGG pathway eal00130
Organism: Escherichia albertii (Prokaryotes > Bacteria > Enterobacteria > Escherichia)
Genes are placed on KEGG's reference pathway by orthology. The organism may not use every step.
Class: Metabolism > Metabolism of cofactors and vitamins

Ubiquinone (UQ), also called coenzyme Q, and plastoquinone (PQ) are electron carriers in oxidative phosphorylation and photosynthesis, respectively. The quinoid nucleus of ubiquinone is derived from the shikimate pathway; 4-hydroxybenzoate is directly formed from chorismate in bacteria, while it can be formed from either chorismate or tyrosine in yeast. The following biosynthesis of terpenoid moiety involves reactions of prenylation, decarboxylation, and three hydroxylations alternating with three methylations. The order of these reactions are somewhat different between bacteria and yeast. Phylloquinone (vitamin K1), menaquinone (vitamin K2), and tocopherol (vitamin E) are fat-soluble vitamins. Phylloquinone is a compound present in all photosynthetic plants serving as a cofactor for photosystem I-mediated electron transport. Menaquinone is an obligatory component of the electron-transfer pathway in bacteria.

Menaquinone biosynthesis, chorismate (+ polyprenyl-PP) => menaquinol (module M00116, complete in this genome)
1) Chorismate <=> Isochorismate (R01717, EC 5.4.4.2). Catalysed by isochorismate synthase: entC (EAKF1_ch0868c); menaquinone-specific isochorismate synthase: menF (EAKF1_ch3713).
2) Isochorismate => 2-Succinyl-5-enolpyruvyl-6-hydroxy-3-cyclohexene-1-carboxylate. Isochorismate + 2-Oxoglutarate <=> 2-Succinyl-5-enolpyruvyl-6-hydroxy-3-cyclohexene-1-carboxylate + CO2 (R08165, EC 2.2.1.9). Catalysed by 2-succinyl-5-enolpyruvyl-6-hydroxy-3-cyclohexene-1-carboxylate synthase: menD (EAKF1_ch3714).
3) 2-Succinyl-5-enolpyruvyl-6-hydroxy-3-cyclohexene-1-carboxylate => (1R,6R)-6-Hydroxy-2-succinylcyclohexa-2,4-diene-1-carboxylate. 2-Succinyl-5-enolpyruvyl-6-hydroxy-3-cyclohexene-1-carboxylate <=> (1R,6R)-6-Hydroxy-2-succinylcyclohexa-2,4-diene-1-carboxylate + Pyruvate (R08166, EC 4.2.99.20). Catalysed by 2-succinyl-6-hydroxy-2,4-cyclohexadiene-1-carboxylate synthase: EAKF1_ch3715.
4) (1R,6R)-6-Hydroxy-2-succinylcyclohexa-2,4-diene-1-carboxylate => 2-Succinylbenzoate. 2-Succinylbenzoate + H2O <=> (1R,6R)-6-Hydroxy-2-succinylcyclohexa-2,4-diene-1-carboxylate (R04031, EC 4.2.1.113). Catalysed by o-succinylbenzoate synthase: menC (EAKF1_ch3717).
5) 2-Succinylbenzoate => 2-Succinylbenzoyl-CoA. ATP + 2-Succinylbenzoate + CoA <=> AMP + Diphosphate + 2-Succinylbenzoyl-CoA (R04030, EC 6.2.1.26). Catalysed by o-succinylbenzoate---CoA ligase: menE (EAKF1_ch3718).
6) 2-Succinylbenzoyl-CoA <=> 1,4-Dihydroxy-2-naphthoyl-CoA. 2-Succinylbenzoyl-CoA <=> 1,4-Dihydroxy-2-naphthoyl-CoA + H2O (R07263, EC 4.1.3.36). Catalysed by naphthoate synthase: menB (EAKF1_ch3716).
7) 1,4-Dihydroxy-2-naphthoyl-CoA => 1,4-Dihydroxy-2-naphthoate. 1,4-Dihydroxy-2-naphthoyl-CoA + H2O <=> 1,4-Dihydroxy-2-naphthoate + CoA (R07262, EC 3.1.2.28). Catalysed by 1,4-dihydroxy-2-naphthoyl-CoA hydrolase: ydiL (EAKF1_ch4366).
8) 1,4-Dihydroxy-2-naphthoate + all-trans-Polyprenyl diphosphate => Demethylmenaquinol. all-trans-Polyprenyl diphosphate + 1,4-Dihydroxy-2-naphthoate <=> Demethylmenaquinol + Diphosphate + CO2 (R10757, EC 2.5.1.74). Catalysed by 1,4-dihydroxy-2-naphthoate polyprenyltransferase: menA (EAKF1_ch1983).
9) Demethylmenaquinol => Menaquinol. Demethylmenaquinol + S-Adenosyl-L-methionine <=> Menaquinol + S-Adenosyl-L-homocysteine (R09736, EC 2.1.1.163). Catalysed by demethylmenaquinone methyltransferase / 2-methoxy-6-polyprenyl-1,4-benzoquinol methylase: ubiE (EAKF1_ch2109c).

Ubiquinone biosynthesis, prokaryotes, chorismate (+ polyprenyl-PP) => ubiquinol (module M00117, complete in this genome)
1) Chorismate <=> 4-Hydroxybenzoate. 4-Hydroxybenzoate + Pyruvate <=> Chorismate (R01302, EC 4.1.3.40). Catalysed by chorismate lyase: ubiC (EAKF1_ch1875c).
2) 4-Hydroxybenzoate + all-trans-Polyprenyl diphosphate => 4-Hydroxy-3-polyprenylbenzoate. all-trans-Polyprenyl diphosphate + 4-Hydroxybenzoate <=> 4-Hydroxy-3-polyprenylbenzoate + Diphosphate (R05000, EC 2.5.1.39). Catalysed by 4-hydroxybenzoate polyprenyltransferase: ubiA (EAKF1_ch1874c).
3) 4-Hydroxy-3-polyprenylbenzoate => 2-Polyprenylphenol. 2-Polyprenylphenol + CO2 <=> 4-Hydroxy-3-polyprenylbenzoate (R04985, EC 4.1.1.98). Catalysed by 4-hydroxy-3-polyprenylbenzoate decarboxylase: ubiD (EAKF1_ch2101c); flavin prenyltransferase: ubiX (EAKF1_ch3662), kpdB (EAKF1_ch3255).
4) 2-Polyprenylphenol => 2-Polyprenyl-6-hydroxyphenol. 2-Polyprenylphenol + NADPH + H+ + Oxygen <=> 2-Polyprenyl-6-hydroxyphenol + NADP+ + H2O (R08768, EC 1.14.13.240). Catalysed by 2-polyprenylphenol 6-hydroxylase: EAKF1_ch3088.
5) 2-Polyprenyl-6-hydroxyphenol => 2-Polyprenyl-6-methoxyphenol. 2-Polyprenyl-6-hydroxyphenol + S-Adenosyl-L-methionine <=> 2-Polyprenyl-6-methoxyphenol + S-Adenosyl-L-homocysteine (R08769, EC 2.1.1.222). Catalysed by 2-polyprenyl-6-hydroxyphenyl methylase / 3-demethylubiquinone-9 3-methyltransferase: ubiG (EAKF1_ch3749c).
6) 2-Polyprenyl-6-methoxyphenol => 2-Methoxy-6-all-trans-polyprenyl-1,4-benzoquinol. 2-Polyprenyl-6-methoxyphenol + Oxygen <=> 2-Methoxy-6-all-trans-polyprenyl-1,4-benzoquinol + H2O (R12658, EC 1.14.13.-). Catalysed by 2-octaprenyl-6-methoxyphenol hydroxylase: ubiH (EAKF1_ch3087).
7) 2-Methoxy-6-all-trans-polyprenyl-1,4-benzoquinol => 5-Methoxy-2-methyl-3-(all-trans-polyprenyl)benzene-1,4-diol. S-Adenosyl-L-methionine + 2-Methoxy-6-all-trans-polyprenyl-1,4-benzoquinol <=> S-Adenosyl-L-homocysteine + 5-Methoxy-2-methyl-3-(all-trans-polyprenyl)benzene-1,4-diol (R09737, EC 2.1.1.201). Catalysed by demethylmenaquinone methyltransferase / 2-methoxy-6-polyprenyl-1,4-benzoquinol methylase: ubiE.
8) 5-Methoxy-2-methyl-3-(all-trans-polyprenyl)benzene-1,4-diol => 3-Demethylubiquinol. 5-Methoxy-2-methyl-3-(all-trans-polyprenyl)benzene-1,4-diol + Reduced acceptor + Oxygen <=> 3-Demethylubiquinol + Acceptor + H2O (R12067, EC 1.14.99.60). Catalysed by 3-demethoxyubiquinol 3-hydroxylase: ubiF (EAKF1_ch0790c).
9) 3-Demethylubiquinol => Ubiquinol. S-Adenosyl-L-methionine + 3-Demethylubiquinol <=> S-Adenosyl-L-homocysteine + Ubiquinol (R12657, EC 2.1.1.64). Catalysed by 2-polyprenyl-6-hydroxyphenyl methylase / 3-demethylubiquinone-9 3-methyltransferase: ubiG.

Further reactions
- Phylloquinone => Phylloquinol. Phylloquinone + NADH + H+ <=> Phylloquinol + NAD+ (R03816, EC 1.6.5.2). Catalysed by NAD(P)H dehydrogenase (quinone): wrbA (EAKF1_ch0405).
- Links 2-Polyprenyl-3-methyl-6-methoxy-1,4-benzoquinone and 2-Polyprenyl-3-methyl-5-hydroxy-6-methoxy-1,4-benzoquinone. 2-Polyprenyl-3-methyl-6-methoxy-1,4-benzoquinone + Reduced acceptor + Oxygen <=> 2-Polyprenyl-3-methyl-5-hydroxy-6-methoxy-1,4-benzoquinone + Acceptor + H2O (R08775, EC 1.14.13.-). Catalysed by 3-demethoxyubiquinol 3-hydroxylase: ubiF.
- Menaquinone => Menaquinol. Menaquinone + H+ + NADH <=> Menaquinol + NAD+ (R02964, EC 1.6.5.2). Catalysed by NAD(P)H dehydrogenase (quinone): wrbA.
- 2-Polyprenyl-6-methoxyphenol + Oxygen <=> 2-Polyprenyl-6-methoxy-1,4-benzoquinone + H2O (R08773, EC 1.14.13.-). Catalysed by 2-octaprenyl-6-methoxyphenol hydroxylase: ubiH.
- 2-Polyprenyl-6-methoxy-1,4-benzoquinone + S-Adenosyl-L-methionine <=> 2-Polyprenyl-3-methyl-6-methoxy-1,4-benzoquinone + S-Adenosyl-L-homocysteine (R08774). Catalysed by demethylmenaquinone methyltransferase / 2-methoxy-6-polyprenyl-1,4-benzoquinol methylase: ubiE.

Compounds on the reference map, across all species
L-Tyrosine; 4-Hydroxybenzoate; p-Coumaroyl-CoA; Chorismate; Geranyl diphosphate; Geranylgeranyl diphosphate; Ubiquinol; trans-Cinnamate; Homogentisate; 4-Coumarate; Menaquinone; Isochorismate; 3-(4-Hydroxyphenyl)pyruvate; Phylloquinone; alpha-Tocopherol; gamma-Tocopherol; 2-Succinylbenzoate; 4-Hydroxybenzoyl-CoA; 2-Succinylbenzoyl-CoA; Phylloquinol; 1,4-Dihydroxy-2-naphthoate; (R)-3-(4-Hydroxyphenyl)lactate; 4-(beta-D-Glucosyloxy)benzoate; all-trans-Nonaprenyl diphosphate; Phytyl diphosphate; 2-Polyprenylphenol; (1R,6R)-6-Hydroxy-2-succinylcyclohexa-2,4-diene-1-carboxylate; Menaquinol; all-trans-Polyprenyl diphosphate; 4-Hydroxy-3-polyprenylbenzoate; Vitamin K1 epoxide; Spirodilactone; Geranylhydroquinone; 2-Phytyl-1,4-naphthoquinone; delta-Tocopherol; beta-Tocopherol; alpha-Tocotrienol; beta-Tocotrienol; gamma-Tocotrienol; delta-Tocotrienol; 1,4-Dihydroxy-2-naphthoyl-CoA; 2-Methyl-6-phytylquinol; 2,3-Dimethyl-5-phytylquinol; 2-Succinyl-5-enolpyruvyl-6-hydroxy-3-cyclohexene-1-carboxylate; Plastoquinol-9; Futalosine; Dehypoxanthine futalosine; Cyclic dehypoxanthine futalosine; 1,4-Dihydroxy-6-naphthoate; Shikonin; 2-Polyprenyl-6-hydroxyphenol; 2-Polyprenyl-6-methoxyphenol; 3,4-Dihydroxy-5-polyprenylbenzoate; 3-Methoxy-4-hydroxy-5-polyprenylbenzoate; 2-Methyl-6-solanyl-1,4-benzoquinol; Geranyl-hydroxybenzoate; 3''-Hydroxy-geranylhydroquinone; Deoxyshikonin; Dihydroechinofuran; Dihydroshikonofuran; Demethylmenaquinol; 2-Methoxy-6-all-trans-polyprenyl-1,4-benzoquinol; 5-Methoxy-2-methyl-3-(all-trans-polyprenyl)benzene-1,4-diol; 2,3-Epoxymenaquinone; 6-Geranylgeranyl-2-methylbenzene-1,4-diol; 6-Geranylgeranyl-2,3-dimethylbenzene-1,4-diol; 3-[(1-Carboxyvinyl)oxy]benzoate; 6-Amino-6-deoxyfutalosine; Demethylphylloquinol; 3-Demethylubiquinol; 2-Carboxy-1,4-naphthoquinone

Modules complete in this genome
- Menaquinone biosynthesis, chorismate (+ polyprenyl-PP) => menaquinol (M00116)
- Ubiquinone biosynthesis, prokaryotes, chorismate (+ polyprenyl-PP) => ubiquinol (M00117)

Related pathways
- Oxidative phosphorylation; Phenylalanine, tyrosine and tryptophan biosynthesis; Terpenoid backbone biosynthesis
